Cell wall organisation > hemicellulose > xylan > biosynthesis > xylosyltransferase activities
Spirodela polyrhiza, MapMan bin assignment (PLAZA 5.0)

Identifier: 21.2.2.1.3
Parent bin: Cell wall organisation > hemicellulose > xylan > biosynthesis
Child terms with annotated genes: Cell wall organisation > hemicellulose > xylan > biosynthesis > xylosyltransferase activities > xylosyltransferase (IRX9) (3); Cell wall organisation > hemicellulose > xylan > biosynthesis > xylosyltransferase activities > xylosyltransferase (IRX10) (1); Cell wall organisation > hemicellulose > xylan > biosynthesis > xylosyltransferase activities > xylosyltransferase (IRX14) (2)

Cell wall organisation > hemicellulose > xylan > biosynthesis > xylosyltransferase activities > xylosyltransferase (IRX9) (3):
Spipo23G0032500 Spipo29G0019200 Spipo9G0032100

Cell wall organisation > hemicellulose > xylan > biosynthesis > xylosyltransferase activities > xylosyltransferase (IRX10) (1):
Spipo13G0022500

Cell wall organisation > hemicellulose > xylan > biosynthesis > xylosyltransferase activities > xylosyltransferase (IRX14) (2):
- Spipo25G0007700
- Spipo10G0048400
